FAD biosynthesis in Eudyptes sclateri

Class: Cofactor biosynthesis. Proteins placed by automatic annotation (unreviewed entries).

Sub-pathway: FAD from FMN
Step 1 of 1: FAD synthase (EC 2.7.7.2). Genes: flad1 (FQV14_0013421, A0A8J4JRS6)
  FMN + ATP + H(+) = FAD + diphosphate [RHEA:17237]
